Target: Nup35
Organism: Rattus norvegicus (translated from human by orthology)
Evidence: text mining, prediction, high-throughput screens or automatic expansion of pathway diagrams; not curated as such by hand
Identifier: A0A8I6A1Y4

Text-mined or predicted regulation:
- E2f4 regulates transcription of Nup35 [HTRIdb, PAZAR, DoRothEA confidence D; PMID 17531812]
- Transcription factors without a cited paper, each regulates transcription of Nup35: A0A8I5ZMQ8, Egr1, Ets1, Tfap2c [PAZAR, DoRothEA confidence D]; Cebpb, Myc, Yy1 [ENCODE-proximal]